A6HLY9
Organism: Rattus norvegicus (translated from human by orthology)
Evidence: text mining, prediction, high-throughput screens or automatic expansion of pathway diagrams; not curated as such by hand
Identifier: A6HLY9

Text-mined or predicted regulation:
Transcription factors without a cited paper, each regulates transcription of A6HLY9: A0A8I5ZMQ8, Gata3, Prdm14, Tfap2c [PAZAR, DoRothEA confidence D]; A6IXY6, A6K7B1, Ep300 [ENCODE-proximal]; Foxa1, Hnf4a [ENCODE-proximal, PAZAR, DoRothEA confidence D]